HSD17B12: predicted functional interactions
Reactome functional interaction network. Organism: Homo sapiens.

- HSD17B12 has a predicted functional interaction (classifier score) with ELOVL1 (0.91), ELOVL5 (0.91), HSD17B11 (0.92), TECR (0.93).